Organism: Halobacterium hubeiense. Proteins placed by automatic annotation (unreviewed entries).

Member: pyridoxal 5'-phosphate synthase (glutamine hydrolyzing) (EC 4.3.3.6). Genes: pdxS (HHUB_3061, A0A0U5H3D5)
  aldehydo-D-ribose 5-phosphate + D-glyceraldehyde 3-phosphate + L-glutamine = pyridoxal 5'-phosphate + L-glutamate + phosphate + 3 H2O + H(+) [RHEA:31507]
Member: pyridoxal 5'-phosphate synthase (glutamine hydrolyzing) (EC 4.3.3.6); glutaminase (EC 3.5.1.2). Genes: pdxT (HHUB_1116, A0A0U5GYY4)
  aldehydo-D-ribose 5-phosphate + D-glyceraldehyde 3-phosphate + L-glutamine = pyridoxal 5'-phosphate + L-glutamate + phosphate + 3 H2O + H(+) [RHEA:31507]
  L-glutamine + H2O = L-glutamate + NH4(+) [RHEA:15889]

Pathway: pyridoxal 5'-phosphate biosynthesis (cofactor biosynthesis) in Halobacterium hubeiense.
